Subunit: PAXIP1
Organism: Homo sapiens

Predicted complexes listed under this subunit:
- PAXIP1, TPX2 [hu.MAP3]
- PPM1G, PAXIP1, SIL1 [hu.MAP2]
- NOP14, PAXIP1 [Havugimana2012]
- TTC33, PAXIP1, CCDC97 [hu.MAP2]
- UTY, KMT2D, PAXIP1, PAGR1 [hu.MAP3]
- UTY, KMT2D, PAXIP1, PAGR1, MTIF3 [hu.MAP3]